AGORA2 Lactobacillus pobuzihii E100301 KCTC 13174: Reactions with no subsystem
Organism: Lactobacillus pobuzihii E100301 KCTC 13174
1 reaction.

reaction | equation | compartment | EC | gene rule | PMID
bio1 | 0.0030965 10-Formyltetrahydrofolate + 0.0030965 2-Demethylmenaquinone 8 + 0.0030965 5-Methyltetrahydrofolate + 0.0030965 acyl carrier protein + 0.025011 Peptidoglycan polymer (n subunits) + 0.0030965 Adenosylcobalamin + 0.42793 L-alanine + 0.0030965 S-Adenosyl-L-methionine + 0.2467 L-arginine + 0.20083 L-asparagine + 0.20083 L-aspartate + 40.1102 ATP + 0.0030965 calcium(2+) + 0.0030965 Chloride + 0.010648 cardiolipin (tetraoctadecanoyl, n-C18:0) + 0.010648 cardiolipin (14-methyl-hexadecanoyl, anteiso-C17) + 0.010648 cardiolipin (15-methyl-hexadecanoyl, iso-C17) + 0.0030965 CoA + 0.0030965 Co2+ + 0.084104 CTP + 0.0030965 Cu2+ + 0.076147 L-cysteine + 0.0199 dATP + 0.012145 dCTP + 0.012145 dGTP + DNA replication + 0.0199 dTTP + 0.0030965 FAD + 0.0030965 Fe2+ + 0.0030965 Fe3+ + 0.21909 L-glutamine + 0.21909 L-glutamate + 0.50987 Glycine + 0.001806 glycerol teichoic acid (n=45), linked, unsubstituted + 0.001806 glycerol teichoic acid (n=45), linked, D-ala substituted + 0.001806 glycerol teichoic acid (n=45), linked, glucose substituted + 0.0030965 Reduced glutathione + 0.13541 GTP + 35.5403 H2O + 0.079264 L-histidine + 0.2418 L-isoleucine + 0.0030965 potassium + 0.37539 L-leucine + 0.28544 L-lysine + 0.1278 L-methionine + 0.0030965 magnesium + 0.0030965 Mn2+ + 0.0030965 Menaquinone 8 + 0.0030965 NAD+ + 0.0030965 NADP+ + 0.010648 phosphatidylethanolamine (dioctadecanoyl, n-C18:0) + 0.010648 Phosphatidylethanolamine (14-methyl-hexadecanoyl, anteiso-C17) + 0.010648 Phosphatidylethanolamine (15-methyl-hexadecanoyl, iso-C17) + 0.010648 Phosphatidylglycerol (dioctadecanoyl, n-C18:0) + 0.010648 Phosphatidylglycerol (14-methyl-hexadecanoyl, anteiso-C17) + 0.010648 Phosphatidylglycerol (15-methyl-hexadecanoyl, iso-C17) + 0.15452 L-phenylalanine + 0.0030965 Protoheme + 0.18435 L-proline + Protein biosynthesis + 0.0030965 Putrescine + 0.0030965 Pyridoxal 5-phosphate + 0.0030965 Ubiquinone-8 + 0.0030965 Riboflavin + RNA transcription + 0.17946 L-serine + 0.0030965 Siroheme + 0.0030965 sulfate + 0.0030965 Spermidine + 0.001885 minor teichoic acid (acetylgalactosamine glucose phosphate, n=30) + 0.001806 teichuronic acid (GlcA + GalNac, 45 repeating unit) + 0.0030965 5,6,7,8-Tetrahydrofolate + 0.0030965 Thiamine diphosphate + 0.21107 L-threonine + 0.047202 L-tryptophan + 0.12068 L-tyrosine + 0.025011 Undecaprenyl diphosphate + 0.001806 UDP-D-glucuronate + 0.090832 UTP + 0.35223 L-valine + 0.0030965 Zinc → 0.025011 Peptidoglycan polymer (n-1 subunits) + 40 ADP + 0.0030965 apoprotein + Produced biomass + 0.0030965 Cobinamide + 0.0030965 5,6-Dimethylbenzimidazole + 40 H+ + 39.9969 phosphate + 0.48461 Diphosphate | cytoplasm | - | - | -